Organism: Caballeronia mineralivorans PML1(12). Proteins placed by automatic annotation (unreviewed entries).

Member: phosphatidylglycerol--prolipoprotein diacylglyceryl transferase (EC 2.5.1.145). Genes: lgt (EOS_31050, A0A0J1CPR7)
  L-cysteinyl-[prolipoprotein] + a 1,2-diacyl-sn-glycero-3-phospho-(1'-sn-glycerol) = an S-1,2-diacyl-sn-glyceryl-L-cysteinyl-[prolipoprotein] + sn-glycerol 1-phosphate + H(+) [RHEA:56712]

Pathway: lipoprotein biosynthesis (diacylglyceryl transfer) (protein modification) in Caballeronia mineralivorans PML1(12).
